Bacterial secretion system - Lactobacillus sp. wkB8
KEGG pathway law03070
Organism: Lactobacillus sp. wkB8 (Prokaryotes > Bacteria > Bacilli > Lactobacillus)
The steps and any description are KEGG's general ones. This genome's genes are matched to them by orthology.
Only part of this genome's gene assignments is listed here.
Class: Environmental Information Processing > Membrane transport

Gram-negative bacteria secrete a wide range of proteins whose functions include biogenesis of organelles, such as pilli and flagella, nutrient acquisition, virulence, and efflux of drugs and other toxins. Six distinct secretion systems have been shown to mediate protein export through the inner and outer membranes of Gram-negative bacteria. These pathways are highly conserved throughout the Gram-negative bacterial species. In Gram-positive bacteria, secreted proteins are commonly translocated across the single membrane by the Sec pathway or the two-arginine (Tat) pathway.

## Genes
LACWKB8_0659: Protein export cytoplasm protein SecA ATPase RNA helicase [K03070; EC 7.4.2.8]
LACWKB8_1116: Signal recognition particle, subunit Ffh SRP54 [K03106; EC 3.6.5.4]
LACWKB8_1123: Signal recognition particle receptor protein FtsY (alpha subunit) [K03110]
